Enzyme classification > EC_3 hydrolases
Tarenaya hassleriana, MapMan bin assignment (PLAZA 5.0)

Identifier: 50.3
Parent bin: Enzyme classification
Child terms with annotated genes: Enzyme classification > EC_3 hydrolases > EC_3.1 hydrolase acting on ester bond (13); Enzyme classification > EC_3 hydrolases > EC_3.2 glycosylase (162); Enzyme classification > EC_3 hydrolases > EC_3.4 hydrolase acting on peptide bond (peptidase) (12); Enzyme classification > EC_3 hydrolases > EC_3.5 hydrolase acting on carbon-nitrogen bond, other than peptide bond (3); Enzyme classification > EC_3 hydrolases > EC_3.6 hydrolase acting on acid anhydride (22)

Enzyme classification > EC_3 hydrolases > EC_3.1 hydrolase acting on ester bond (13):
- THA.LOC104798363
- THA.LOC104801987
- THA.LOC104802493
- THA.LOC104803806
- THA.LOC104806676
- THA.LOC104808747
- THA.LOC104809553
- THA.LOC104812771
- THA.LOC104815463
- THA.LOC104817193
- THA.LOC104818451
- THA.LOC104819043
- THA.LOC104827205

Enzyme classification > EC_3 hydrolases > EC_3.2 glycosylase (162):
THA.LOC104798325, THA.LOC104798642, THA.LOC104798906, THA.LOC104798929, THA.LOC104798931, THA.LOC104799092, THA.LOC104799336, THA.LOC104799602, THA.LOC104800178, THA.LOC104800227, THA.LOC104800363, THA.LOC104800527, THA.LOC104800647, THA.LOC104801285, THA.LOC104801316, THA.LOC104802046, THA.LOC104802116, THA.LOC104802171, THA.LOC104802371, THA.LOC104802514, THA.LOC104802515, THA.LOC104803070, THA.LOC104803083, THA.LOC104803198, THA.LOC104803290,
THA.LOC104803291, THA.LOC104803580, THA.LOC104803890, THA.LOC104804175, THA.LOC104804181, THA.LOC104804191, THA.LOC104804200, THA.LOC104804484, THA.LOC104804504, THA.LOC104804505, THA.LOC104804506, THA.LOC104804521, THA.LOC104804646, THA.LOC104804787, THA.LOC104804922, THA.LOC104804944, THA.LOC104805301, THA.LOC104805443, THA.LOC104805460, THA.LOC104805741, THA.LOC104805750, THA.LOC104805875, THA.LOC104806213, THA.LOC104806965, THA.LOC104806983,
THA.LOC104806999, THA.LOC104807105, THA.LOC104807321, THA.LOC104808267, THA.LOC104808426, THA.LOC104808427, THA.LOC104808686, THA.LOC104808990, THA.LOC104809606, THA.LOC104809622, THA.LOC104809650, THA.LOC104810029, THA.LOC104810181, THA.LOC104810517, THA.LOC104810532, THA.LOC104810620, THA.LOC104810727, THA.LOC104810780, THA.LOC104810969, THA.LOC104810970, THA.LOC104810991, THA.LOC104811000, THA.LOC104811276, THA.LOC104811277, THA.LOC104811279,
THA.LOC104811842, THA.LOC104812499, THA.LOC104812566, THA.LOC104812790, THA.LOC104812858, THA.LOC104812912, THA.LOC104813404, THA.LOC104813434, THA.LOC104814302, THA.LOC104814553, THA.LOC104814554, THA.LOC104814592, THA.LOC104814710, THA.LOC104814905, THA.LOC104814979, THA.LOC104815064, THA.LOC104815271, THA.LOC104815875, THA.LOC104816030, THA.LOC104816237, THA.LOC104816238, THA.LOC104816558, THA.LOC104816659, THA.LOC104816847, THA.LOC104817115,
THA.LOC104817159, THA.LOC104817160, THA.LOC104817161, THA.LOC104817162, THA.LOC104817428, THA.LOC104817430, THA.LOC104817621, THA.LOC104817678, THA.LOC104817741, THA.LOC104818005, THA.LOC104818024, THA.LOC104818029, THA.LOC104818384, THA.LOC104818385, THA.LOC104818906, THA.LOC104818982, THA.LOC104819047, THA.LOC104819260, THA.LOC104819411, THA.LOC104819493, THA.LOC104819933, THA.LOC104820122, THA.LOC104820125, THA.LOC104820126, THA.LOC104820200,
THA.LOC104820650, THA.LOC104820735, THA.LOC104820802, THA.LOC104821137, THA.LOC104821151, THA.LOC104821226, THA.LOC104821482, THA.LOC104821543, THA.LOC104821794, THA.LOC104821805, THA.LOC104822018, THA.LOC104822021, THA.LOC104822230, THA.LOC104822395, THA.LOC104822481, THA.LOC104822883, THA.LOC104822971, THA.LOC104823781, THA.LOC104823788, THA.LOC104823800, THA.LOC104823835, THA.LOC104824841, THA.LOC104825582, THA.LOC104825959, THA.LOC104826127,
THA.LOC104826383, THA.LOC104826599, THA.LOC104826658, THA.LOC104826957, THA.LOC104827031, THA.LOC104827032, THA.LOC104827080, THA.LOC104827581, THA.LOC104827716, THA.LOC109116567, THA.LOC109116748, THA.LOC109117328

Enzyme classification > EC_3 hydrolases > EC_3.4 hydrolase acting on peptide bond (peptidase) (12):
- THA.LOC104809074
- THA.LOC104809491
- THA.LOC104800855
- THA.LOC104822513
- THA.LOC104809490
- THA.LOC104818700
- THA.LOC104801450
- THA.LOC104811449
- THA.LOC104807551
- THA.LOC104813766
- THA.LOC104818311
- THA.LOC104822254

Enzyme classification > EC_3 hydrolases > EC_3.5 hydrolase acting on carbon-nitrogen bond, other than peptide bond (3):
- THA.LOC104807677
- THA.LOC104817223
- THA.LOC104824731

Enzyme classification > EC_3 hydrolases > EC_3.6 hydrolase acting on acid anhydride (22):
THA.LOC104812704, THA.LOC104813343, THA.LOC104808635, THA.LOC104803223, THA.LOC104823773, THA.LOC104826650, THA.LOC104799651, THA.LOC104823233, THA.LOC104818990, THA.LOC104827259, THA.LOC104814301, THA.LOC104811084, THA.LOC104808811, THA.LOC104827616, THA.LOC104799512, THA.LOC104823204, THA.LOC104808728, THA.LOC104802855, THA.LOC104811038, THA.LOC104824991, THA.LOC104802654, THA.LOC104824375
